Organism: Carpinus fangiana
Source: MapMan bin assignment (PLAZA 5.0)

Genes assigned to this bin (3):
- Cfa004038
- Cfa005790
- Cfa027176

MapMan bin: Chromatin organisation > post-translational histone modification > histone lysine methylation > class-I histone methyltransferase activities > PRC2 histone methylation complex > VRN/FIS/EMF core subcomplexes > catalytic component CLF/SWN/MEA
Identifier: 12.3.3.2.1.1.4
Parent bin: Chromatin organisation > post-translational histone modification > histone lysine methylation > class-I histone methyltransferase activities > PRC2 histone methylation complex > VRN/FIS/EMF core subcomplexes
